L-cysteine biosynthesis in Amorphotheca resinae ATCC 22711

Class: Amino-acid biosynthesis. Proteins placed by automatic annotation (unreviewed entries).

Sub-pathway: L-cysteine from L-homocysteine and L-serine
Step 1 of 2: cystathionine beta-synthase (EC 4.2.1.22). Genes: M430DRAFT_114023 (A0A2T3BGA8)
  L-homocysteine + L-serine = L,L-cystathionine + H2O [RHEA:10112]
